Reactions without an EC number in the metabolic network bigg_iAF987 of Geobacter metallireducens (strain ATCC 53774 / DSM 7210 / GS-15) (part 2 of 2)

- Acyl-phosphate:glycerol-3-phosphate acyltransferase (C16:1) (APG3PAT161): sn-glycerol 3-phosphate + Hexadecanoyl-phosphate (n-C16:1) => 1-hexadec-9-enoyl-sn-glycerol 3-phosphate + phosphate [cytoplasm]. Genes: Gmet_3020
- Acyl-phosphate:glycerol-3-phosphate acyltransferase (C18:0) (APG3PAT180): sn-glycerol 3-phosphate + Octadecanoyl-phosphate (n-C18:0) => 1-octadecanoyl-sn-glycero-3-phosphate + phosphate [cytoplasm]. Genes: Gmet_3020
- Acyl-phosphate:glycerol-3-phosphate acyltransferase (C18:1) (APG3PAT181): sn-glycerol 3-phosphate + Octadecanoyl-phosphate (n-C18:1) => 1-(11E-octadecenoyl)-sn-glycero-3-phosphate + phosphate [cytoplasm]. Genes: Gmet_3020
- Acylphosphatase (C18:0) (APH180): Octadecanoyl-phosphate (n-C18:0) + H2O => octadecanoate + phosphate [cytoplasm]. Genes: Gmet_2729
- Acylphosphatase (C18:1) (APH181): Octadecanoyl-phosphate (n-C18:1) + H2O => (9Z)-octadecenoate + phosphate [cytoplasm]. Genes: Gmet_2729
- Bis-molybdopterin guanine dinucleotide synthase (single GDP) (BMOGDS1): Bis-molybdenum cofactor + GTP => diphosphate + Bis-molybdopterin mono-guanine dinucleotide [cytoplasm]. Genes: Gmet_1062 or Gmet_0300
- Bis-molybdopterin guanine dinucleotide synthase (BMOGDS2): GTP + Bis-molybdopterin mono-guanine dinucleotide => diphosphate + Bis-molybdopterin guanine dinucleotide [cytoplasm]. Genes: Gmet_1062 or Gmet_0300
- Benzoylsuccinyl-CoA thiolase (BSCT): benzoyl-CoA + succinyl-CoA <=> CoA + 2-succinylbenzoyl-CoA [cytoplasm]. Genes: Gmet_1529 and Gmet_1528
- Biotin synthase (BTS5): (4R,5S)-dethiobiotin + [2Fe-2S](2+) + S-adenosyl-L-methionine => 5'-deoxyadenosine + biotin + [2Fe-1S] desulfurated iron-sulfur cluster + L-methionine [cytoplasm]. Genes: Gmet_1582
- Butyraldehyde:ferredoxin oxidoreductase (BUTAFDOR): butanal + Ferredoxin (oxidized form 4:2) + H2O <=> Ferredoxin (reduced form 4:2) + butanoate [cytoplasm]. Genes: Gmet_1045
- Benzylsuccinyl-CoA dehydrogenase (BZSCD): FADH2 + E-Phenylitaconyl-CoA <=> FAD + Benzylsuccinyl-CoA [cytoplasm]. Genes: Gmet_1523
- 3',5'-cyclic adenylate-2'-phosphate 2'-phosphatase (CAMPP): 3',5'-cyclic adenosine monophosphate-2'-phosphate + H2O => 3',5'-cyclic AMP + phosphate [cytoplasm]
- N-carbamoylputrescine amidohydrolase (CBPAH): N-carbamoylputrescine + H(+) + 2 H2O => hydrogencarbonate + putrescine + NH4(+) [cytoplasm]. Genes: Gmet_0710
- 3,5-cyclic-nucleotide phosphodiesterase (CDGUNPD): Cyclic diguanosine monophosphate + H2O => 5'-phosphoguanylyl(3'->5')guanosine [cytoplasm]. Genes: Gmet_3085 or Gmet_2629 or Gmet_0987 or Gmet_0957 or Gmet_0782 or Gmet_0700 or Gmet_3476 or Gmet_3275 or Gmet_2999 or Gmet_2817 or Gmet_2714 or Gmet_2559 or Gmet_2417 or Gmet_1991 or Gmet_1919 or Gmet_1560 or Gmet_1365 or Gmet_0849 or Gmet_0018
- Citramalate dehydratase (CITCIa): citramalate <=> Citraconate + H2O [cytoplasm]. Genes: Gmet_1268 and Gmet_1269
- Cardiolipin synthase (periplasmic, n-C12:0) (CLPNS120pp): 2 dilauroyl phosphatidylglycerol <=> 2 H(+) + Cardiolipin (tetradodecanoyl, n-C12:0) + glycerol [periplasmic space]. Genes: Gmet_3078 or Gmet_0078 or Gmet_0065
- Cardiolipin synthase (periplasmic, n-C14:0) (CLPNS140pp): 2 Phosphatidylglycerol (ditetradecanoyl, n-C14:0) <=> Cardiolipin (tetratetradecanoyl, n-C14:0) + glycerol [periplasmic space]. Genes: Gmet_3078 or Gmet_0078 or Gmet_0065
- Cardiolipin synthase (periplasmic, n-C14:1) (CLPNS141pp): 2 Phosphatidylglycerol (ditetradec-7-enoyl, n-C14:1) <=> Cardiolipin (tetratetradec-7-enoyl, n-C14:1) + glycerol [periplasmic space]. Genes: Gmet_3078 or Gmet_0078 or Gmet_0065
- Cardiolipin synthase (periplasmic, n-C16:1) (CLPNS161pp): Cardiolipin (tetrahexadec-9-enoyl, n-C16:1) + glycerol <=> 2 Phosphatidylglycerol (dihexadec-9-enoyl, n-C16:1) [periplasmic space]. Genes: Gmet_3078 or Gmet_0078 or Gmet_0065
- Cardiolipin synthase (periplasmic, n-C18:0) (CLPNS180pp): 2 distearoyl phosphatidylglycerol <=> 2 H(+) + Cardiolipin (tetraoctadecanoyl, n-C18:0) + glycerol [periplasmic space]. Genes: Gmet_3078 or Gmet_0078 or Gmet_0065
- Cardiolipin synthase (periplasmic, n-C18:1) (CLPNS181pp): 2 Phosphatidylglycerol (dioctadec-11-enoyl, n-C18:1) <=> Cardiolipin (tetraoctadec-11-enoyl, n-C18:1) + glycerol [periplasmic space]. Genes: Gmet_3078 or Gmet_0078 or Gmet_0065
- Carbon monoxide dehydrogenase / acetyl-CoA synthase 2 (CODH4): Ferredoxin (oxidized form 4:2) + CO + H2O => CO2 + Ferredoxin (reduced form 4:2) [cytoplasm]. Genes: Gmet_1902
- Oxygen Independent coproporphyrinogen-III oxidase (CPPPGOAN2): 2 S-adenosyl-L-methionine + 2 NADPH + 2 Ferredoxin (oxidized form 4:2) + coproporphyrinogen III => 2 5'-deoxyadenosine + 2 NADP(+) + 2 CO2 + 2 Ferredoxin (reduced form 4:2) + protoporphyrinogen IX + 2 L-methionine [cytoplasm]. Genes: Gmet_3535
- Cob(II)yrinic acid a,c-diamide reductase (CYRDAR): NADH + 2 Cob(II)yrinate a,c diamide => NAD(+) + 2 Cob(I)yrinate a,c diamide [cytoplasm]
- Cob(II)yrinate a,c-diamide synthase (glutamine-hydrolysing) (CYRDAS): 2 ATP + 2 L-glutamine + Cobyrinate + H2O => 2 ADP + diphosphate + 2 L-glutamate + Cob(II)yrinate a,c diamide [cytoplasm]. Genes: Gmet_0470
- Diacylglycerol kinase (n-C18:0) (DAGK180): ATP + H(+) + 1,2-dioctadecanoylglycerol => ADP + 3-(Phosphonooxy)-1,2-propanediyl dioctadecanoate [cytoplasm]. Genes: Gmet_2741 or Gmet_2369
- Diguanylate cyclase (DGUNC): 2 GTP => 2 diphosphate + Cyclic diguanosine monophosphate [cytoplasm]. Genes: Gmet_0049 or Gmet_3085 or Gmet_2982 or Gmet_2721 or Gmet_2629 or Gmet_2425 or Gmet_1917 or Gmet_1914 or Gmet_1706 or Gmet_1298 or Gmet_0987 or Gmet_0957 or Gmet_0840 or Gmet_0782 or Gmet_0773 or Gmet_0700 or Gmet_0069 or Gmet_0043
- 1,4-dihydroxy-6-naphthoate synthase (DHNAS): cyclic dehypoxanthinylfutalosinate => D-glyceraldehyde + 1,4-dihydroxy-2-naphthoate [cytoplasm]. Genes: Gmet_3380
- Dehypoxanthinylfutalosine cyclase (DHXFUTC): 2 NADH + 2 S-adenosyl-L-methionine + dehypoxanthine futalosine => 2 5'-deoxyadenosine + 2 NAD(+) + cyclic dehypoxanthinylfutalosinate + 2 L-methionine [cytoplasm]. Genes: Gmet_3391 or Gmet_3390
- Succinyl:D-lactate coenzyme A transferase (DLTO): succinyl-CoA + (R)-lactate <=> succinate + Lactoyl-CoA [cytoplasm]. Genes: Gmet_3044 or Gmet_1730
- Diploptene adenosyltransferase and reductase (DPLPTAT): 2 NADH + S-adenosyl-L-methionine + Diploptene <=> 2 NAD(+) + L-methionine + Adenosylhopane [cytoplasm]. Genes: Gmet_2823
- Endotoxin Synthesis (lauroyl transferase) (glucosediaminyl) (EDTXS1N): KDO(2)-lipid IV(A) (glucosediaminyl) + Dodecanoyl-[acyl-carrier protein] => acyl carrier protein + KDO(2)-lipid IV(A) with laurate (glucosediaminyl) [cytoplasm]. Genes: Gmet_0091
- Endotoxin Synthesis (myristoyl transferase) (glucosediaminyl) (EDTXS2N): KDO(2)-lipid IV(A) with laurate (glucosediaminyl) + myristoyl-[acyl-carrier protein] => acyl carrier protein + KDO(2)-lipid (A) (glucosediaminyl) [cytoplasm]
- Electrode Cytochrome interaction - Cathode (Electrons In) (ELCYTI): Outer Membrane Cytochrome c type oxidized (low potential) + Cathode (reduced) => Outer Membrane Cytochrome c type reduced 1(low potential) + Cathode (Oxidized) [extracellular region]
- Electrode Cytochrome interaction - Anode (Electrons Out) (ELCYTO): Outer Membrane Cytochrome c reduced (high potential) + Anode (oxidized) => Outer Membrane Cytochrome c type oxidized (high potential) + Anode (reduced) [extracellular region]. Genes: Gmet_0930 or Gmet_0581 or Gmet_0558 or Gmet_0557
- Fe (III) Reductase: G sulfurreducens (FERCYT): Fe(3+) + Outer Membrane Cytochrome c reduced (high potential) => Fe(2+) + Outer Membrane Cytochrome c type oxidized (high potential) [extracellular region]. Genes: Gmet_0930 or Gmet_0581 or Gmet_0558 or Gmet_0557
- Iron-sulfur cluster repair (FESR): Fe(2+) + [3Fe-4S] damaged iron-sulfur cluster => [4Fe-4S](2+) cluster [cytoplasm]. Genes: Gmet_3494
- Flavodoxin : nadp reductase (FLNDPR2r): 3 NADH + 2 NADP(+) <=> 3 NAD(+) + 2 NADPH [cytoplasm]. Genes: Gmet_3023 and Gmet_3022
- Futalosine synthase (FUTS): IMP + H(+) + chorismate + phosphoenolpyruvate => CO2 + pyruvate + futalosine + 2 phosphate [cytoplasm]. Genes: Gmet_0986
- (EAR161x): NADH + Trans-3-cis-9-palmitoleoyl-[acyl-carrier protein] => biomass + NAD(+) + Cis-hexadec-9-enoyl-[acyl-carrier protein] (n-C16:1) [cytoplasm]. Genes: Gmet_2558
- (TRPTRS): L-tryptophan + ATP + a tRNATrp => biomass + diphosphate + AMP + L-Tryptophanyl-tRNA(Trp) [cytoplasm]. Genes: Gmet_1960
- (GOFUCR): NADPH + GDP-4-dehydro-beta-L-fucose => biomass + GDP-L-fucose + NADP(+) [cytoplasm]. Genes: Gmet_1312
- (FA140ACPHi): myristoyl-[acyl-carrier protein] + H2O => biomass + acyl carrier protein + tetradecanoate [cytoplasm]. Genes: Gmet_2389
- (EAR140y): NADPH + Trans-Tetradec-2-enoyl-[acyl-carrier protein] => biomass + NADP(+) + myristoyl-[acyl-carrier protein] [cytoplasm]. Genes: Gmet_2558
- (NTPP1): dGTP + H2O => biomass + diphosphate + dGMP [cytoplasm]. Genes: Gmet_2399
- (ACGS): acetyl-CoA + L-glutamate => biomass + CoA + N-acetyl-L-glutamate [cytoplasm]. Genes: Gmet_0946
- (SELNPS): hydrogenselenide + ATP + H2O => biomass + selenophosphate + AMP + phosphate [cytoplasm]. Genes: Gmet_2907
- (UACMAMO): UDP-N-acetyl-alpha-D-mannosamine + 2 NAD(+) + H2O => biomass + UDP-N-acetyl-alpha-D-mannosaminouronate + 2 NADH [cytoplasm]. Genes: Gmet_1994
- (UDPGLDC): UDP-alpha-D-glucuronate => biomass + UDP-alpha-D-xylose + CO2 [cytoplasm]. Genes: Gmet_1431
- (FA160ACPHi): palmitoyl-[acyl-carrier protein] + H2O => biomass + hexadecanoate + acyl carrier protein [cytoplasm]. Genes: Gmet_2389
- (PPC): CO2 + phosphoenolpyruvate + H2O => biomass + oxaloacetate + phosphate [cytoplasm]. Genes: Gmet_0304
- (METOX2s): H2O2 + L-methionine => biomass + L-methionine (R)-S-oxide + H2O [cytoplasm]. Genes: s_0001
- (ARGTRS): ATP + L-arginine + a tRNAArg => biomass + diphosphate + AMP + L-Arginyl-tRNA(Arg) [cytoplasm]. Genes: Gmet_1434
- (EAR160x): NADH + trans-Hexadec-2-enoyl-[acp] => biomass + NAD(+) + palmitoyl-[acyl-carrier protein] [cytoplasm]. Genes: Gmet_2558
- (NIT1b): 16 ATP + 4 Ferredoxin (reduced form 4:2) + N2 + 16 H2O => biomass + H2 + 16 ADP + 4 Ferredoxin (oxidized form 4:2) + 2 NH4(+) + 16 phosphate [cytoplasm]. Genes: Gmet_0673 and Gmet_0672 and Gmet_0671 and Gmet_0669 and Gmet_0664 and Gmet_0663 and Gmet_0662
- (EAR141x): NADH + Trans-3-cis-7-myristoleoyl-[acyl-carrier protein] => biomass + NAD(+) + Cis-tetradec-7-enoyl-[acyl-carrier protein] (n-C14:1) [cytoplasm]. Genes: Gmet_2558
- (MLTGY1pp): Two linked disacharide tetrapeptide murein units (uncrosslinked, middle of chain) => biomass + 2 N-Acetyl-D-glucosamine(anhydrous)N-Acetylmuramyl-tetrapeptide [periplasmic space]. Genes: Gmet_3262 or Gmet_2556 or Gmet_2481 or Gmet_1953 or Gmet_1377
- (CTPS2): UTP + ATP + L-glutamine + H2O => biomass + CTP + ADP + L-glutamate + phosphate [cytoplasm]. Genes: Gmet_1276
- (LADGMDH): L-alanyl-gamma-D-glutamyl-meso-2,6-diaminoheptanedioate + H2O => biomass + L-alanyl-D-glutamate + meso-2,6-diaminopimelate [cytoplasm]
- (BWCOGDS1): GTP + Tungsten bispterin cofactor => biomass + diphosphate + Tungsten bispterin cofactor mono-guanine dinucleotide [cytoplasm]. Genes: Gmet_1062 or Gmet_0300
- (SERTRS): ATP + L-serine + a tRNAser => biomass + L-seryl-tRNA(Ser) + diphosphate + AMP [cytoplasm]. Genes: Gmet_3528
- (PUTA3): L-glutamate 5-semialdehyde + NAD(+) + H2O => biomass + NADH + L-glutamate [cytoplasm]. Genes: Gmet_3512
- (PGPP180pp): Phosphatidylglycerophosphate (dioctadecanoyl, n-C18:0) + H2O => biomass + distearoyl phosphatidylglycerol + phosphate [periplasmic space]. Genes: Gmet_0195
- (AGM4PA): N-Acetyl-D-glucosamine(anhydrous)N-Acetylmuramyl-tetrapeptide + H2O => biomass + N-Acetyl-D-glucosamine(anhydrous)N-Acetylmuramic acid + L-alanine-D-glutamate-meso-2,6-diaminoheptanedioate-D-alanine [cytoplasm]. Genes: Gmet_1425 or Gmet_1188
- (PROTRS): L-proline + ATP + a tRNAPro => biomass + diphosphate + AMP + L-Prolyl-tRNA(Pro) [cytoplasm]. Genes: Gmet_1354
- (CFAS160E): 2 S-adenosyl-L-methionine + Phosphatidylethanolamine (dihexadec-9enoyl, n-C16:1) => biomass + 2 S-adenosyl-L-homocysteine + Cyclopropane phosphatidylethanolamine (dihexadec-9,10-cyclo-anoyl, n-C16:0 cyclo) [cytoplasm]. Genes: Gmet_2187
- (4HBCOAH): 4-hydroxybutanoyl-CoA => biomass + vinylacetyl-CoA + H2O [cytoplasm]. Genes: Gmet_2215
- (DASYN120): CTP + 1,2-didodecanoyl-sn-glycerol 3-phosphate => biomass + diphosphate + CDP-1,2-didodecanoylglycerol [cytoplasm]. Genes: Gmet_1255
- (LEUTRS): L-leucine + ATP + a tRNALeu => biomass + diphosphate + AMP + L-Leucyl-tRNA(Leu) [cytoplasm]. Genes: Gmet_2300
- (HMPK2): CTP + 4-amino-5-hydroxymethyl-2-methylpyrimidine => biomass + CDP + 4-amino-2-methyl-5-(phosphooxymethyl)pyrimidine [cytoplasm]. Genes: Gmet_2909
- (THRTRS): ATP + L-threonine + a tRNAThr => biomass + diphosphate + AMP + L-Threonyl-tRNA(Thr) [cytoplasm]. Genes: Gmet_1411
- (FADMQOR): FADH2 + MK-8 => biomass + FAD + Menaquinol 8 [cytoplasm]. Genes: (Gmet_2267 and Gmet_2266 and Gmet_2265) or (Gmet_2264 and Gmet_2263 and Gmet_2262) or (Gmet_2258 and Gmet_2257 and Gmet_2255) or (Gmet_2153 and Gmet_2152 and Gmet_2070) or (Gmet_2067 and Gmet_2066 and Gmet_2065) or (Gmet_1714 and Gmet_1713 and Gmet_1712) or (Gmet_1527 and Gmet_1526 and Gmet_1525) or (Gmet_0685 and Gmet_0684 and Gmet_0683)
- (PHETRS): ATP + L-phenylalanine + a tRNAPhe => biomass + diphosphate + AMP + L-Phenylalanyl-tRNA(Phe) [cytoplasm]. Genes: Gmet_1415 and Gmet_1416
- (CFAS160G): 2 S-adenosyl-L-methionine + Phosphatidylglycerol (dihexadec-9-enoyl, n-C16:1) => biomass + 2 S-adenosyl-L-homocysteine + Cyclopropane phosphatidylglycerol (dihexadec-9,10-cyclo-anoyl, n-C16:0 cyclo) [cytoplasm]. Genes: Gmet_2187
- (HDR3): Menaquinol 8 + 2 NADPH + Ferredoxin (reduced form 4:2) + 4 Lipoyl carrier protein LarG => biomass + 2 NADP(+) + MK-8 + Ferredoxin (oxidized form 4:2) + 4 Dihydrolipoyl carrier protein LarG [cytoplasm]. Genes: Gmet_3431 and Gmet_3430 and Gmet_3428 and Gmet_3427 and Gmet_3426 and Gmet_3425 and Gmet_3424
- (EAR121y): NADPH + Trans-3-cis-5-dodecenoyl-[acyl-carrier protein] => biomass + NADP(+) + Cis-dodec-5-enoyl-[acyl-carrier protein] (n-C12:1) [cytoplasm]. Genes: Gmet_2558
- (ASPTRS): L-aspartate + ATP + tRNAasp => biomass + diphosphate + AMP + L-Aspartyl-tRNA(Asp) [cytoplasm]. Genes: Gmet_1357
- (GART): N(1)-(5-phospho-beta-D-ribosyl)glycinamide + ATP + formate => biomass + N(2)-formyl-N(1)-(5-phospho-beta-D-ribosyl)glycinamide + ADP + phosphate [cytoplasm]. Genes: Gmet_3193
- (GLYTRS): ATP + glycine + a tRNAGly => biomass + diphosphate + AMP + Glycyl-tRNA(Gly) [cytoplasm]. Genes: Gmet_2942 and Gmet_2941
- (GTPDPK): GTP + ATP => biomass + AMP + guanosine 3'-diphosphate 5'-triphosphate [cytoplasm]. Genes: Gmet_2325
- (MDDEP2pp): a peptidoglycan with D,D tripeptide-tetrapeptide crosslinks  (meso-diaminopimelate containing) + H2O => biomass + Two linked disacharide tetrapeptide and tripeptide murein units (uncrosslinked, middle of chain) [periplasmic space]
- (FESD2s): 2 nitric oxide + 2 [4Fe-4S](2+) cluster => biomass + 2 Fe(3+) + 2 [3Fe-4S] damaged iron-sulfur cluster + nitrous oxide + H2O [cytoplasm]. Genes: s_0001
- (MACPD): carboxyacetyl-[acyl-carrier protein] => biomass + CO2 + Acetyl-[pcp] [cytoplasm]. Genes: Gmet_3272 or Gmet_1695 or Gmet_1603 or Gmet_1599
- (OIVD1r): CoA + NAD(+) + 4-methyl-2-oxopentanoate => biomass + 3-methylbutanoyl-CoA + NADH + CO2 [cytoplasm]. Genes: (Gmet_2764 and Gmet_2511 and Gmet_2510 and Gmet_2509) or (Gmet_2511 and Gmet_2510 and Gmet_2509 and Gmet_1896)
- (ACS): CoA + ATP + acetate => biomass + acetyl-CoA + diphosphate + AMP [cytoplasm]. Genes: Gmet_2340
- (NTRIRfcpp): nitrite + 6 Periplasmic cytochromes c type - reduced => biomass + 6 Periplasmic cytochromes c type oxidized + NH4(+) + 2 H2O [periplasmic space]. Genes: Gmet_0296 or Gmet_0294
- (PSSA180): CDP-1,2-dioctadecanoylglycerol + L-serine => biomass + CMP + Phosphatidylserine (dioctadecanoyl, n-C18:0) [cytoplasm]. Genes: Gmet_1264
- (OIVD3): CoA + 3-methyl-2-oxopentanoate + NAD(+) => biomass + NADH + (2S)-2-methylbutanoyl-CoA + CO2 [cytoplasm]. Genes: (Gmet_2764 and Gmet_2511 and Gmet_2510 and Gmet_2509) or (Gmet_2511 and Gmet_2510 and Gmet_2509 and Gmet_1896)
- (2AGPEAT141): (9E)-tetradecenoic acid + 2-Acyl-sn-glycero-3-phosphoethanolamine (n-C14:1) + ATP => biomass + diphosphate + AMP + Phosphatidylethanolamine (ditetradec-7-enoyl, n-C14:1) [cytoplasm]. Genes: Gmet_1613 or Gmet_0086
- (VALTRS): L-valine + ATP + a tRNAVal => biomass + diphosphate + AMP + L-Valyl-tRNA(Val) [cytoplasm]. Genes: Gmet_0956
- (ATPM): ATP + H2O => biomass + ADP + phosphate [cytoplasm]. Genes: s_0001
- (APH140): Tetradecanoyl-phosphate (n-C14:0) + H2O => biomass + tetradecanoate + phosphate [cytoplasm]. Genes: Gmet_2729
- (CFAS180E): 2 S-adenosyl-L-methionine + Phosphatidylethanolamine (dioctadec-11-enoyl, n-C18:1) => biomass + 2 S-adenosyl-L-homocysteine + Cyclopropane phosphatidylethanolamine (dioctadec-11,12-cyclo-anoyl, n-C18:0 cyclo) [cytoplasm]. Genes: Gmet_2187
- (ROO): 4 Rubredoxin reduced + O2 => biomass + 4 Rubredoxin oxidized + 2 H2O [cytoplasm]. Genes: (Gmet_3243 and Gmet_3241) or (Gmet_3243 and Gmet_3171)
- (FA161ACPHi): Cis-hexadec-9-enoyl-[acyl-carrier protein] (n-C16:1) + H2O => biomass + (9Z)-hexadecenoate + acyl carrier protein [cytoplasm]. Genes: Gmet_2389
- (APH141): Tetradecanoyl-phosphate (n-C14:1) + H2O => biomass + (9E)-tetradecenoic acid + phosphate [cytoplasm]. Genes: Gmet_2729
- (SULRpp): 6 Periplasmic cytochromes c type - reduced + sulfite => biomass + hydrogen sulfide + 6 Periplasmic cytochromes c type oxidized + 3 H2O [periplasmic space]. Genes: Gmet_0296 or Gmet_0294
- (PFK): beta-D-fructose 6-phosphate + ATP => biomass + ADP + beta-D-fructose 1,6-bisphosphate [cytoplasm]. Genes: Gmet_1640 or Gmet_0938
- (PEPCK_re): GTP + oxaloacetate => biomass + GDP + CO2 + phosphoenolpyruvate [cytoplasm]. Genes: Gmet_3169 or Gmet_2638
- (RDXR): NADH + 2 Rubredoxin oxidized => biomass + NAD(+) + 2 Rubredoxin reduced [cytoplasm]. Genes: (Gmet_3241 and Gmet_1148) or (Gmet_3171 and Gmet_1148)
- (MCCC): hydrogencarbonate + 3-methylbut-2-enoyl-CoA + ATP => biomass + ADP + 3-methyl-(2E)-glutaconyl-CoA + phosphate [cytoplasm]. Genes: Gmet_3292 and Gmet_3290
- (AGM3PApp): N-Acetyl-D-glucosamine(anhydrous)N-Acetylmuramyl-tripeptide + H2O => biomass + L-alanyl-gamma-D-glutamyl-meso-2,6-diaminoheptanedioate + N-Acetyl-D-glucosamine(anhydrous)N-Acetylmuramic acid [periplasmic space]. Genes: Gmet_1425 or Gmet_1188
- (DADNC): 2 ATP => biomass + 2 diphosphate + Cyclic diadenosine monophosphate [cytoplasm]. Genes: Gmet_1888 or Gmet_1168
- (MLTGY3pp): Two linked disacharide tripeptide murein units (uncrosslinked, middle of chain) => biomass + 2 N-Acetyl-D-glucosamine(anhydrous)N-Acetylmuramyl-tripeptide [periplasmic space]. Genes: Gmet_3262 or Gmet_2556 or Gmet_2481 or Gmet_1953 or Gmet_1377
- (ASPT): L-aspartate => biomass + NH4(+) + fumarate [cytoplasm]. Genes: Gmet_3082
- (SADT2): GTP + ATP + sulfate + H2O => biomass + adenosine 5'-phosphosulfate + GDP + diphosphate + phosphate [cytoplasm]. Genes: Gmet_2859 and Gmet_2860
- (MDDEP4pp): Three disacharide linked murein units (tetrapeptide crosslinked tetrapeptide (A2pm->D-ala) & tetrapeptide corsslinked tetrapeptide (A2pm->D-ala)) (middle of chain) + H2O => biomass + three disacharide linked murein units (tetrapeptide crosslinked tetrapeptide (A2pm->D-ala), one uncrosslinked tetrapaptide) (middle of chain) [periplasmic space]
- (BWCOS): adenylyl-molybdopterin + Tungsten binding cofactor => biomass + AMP + Tungsten bispterin cofactor + Cu(2+) [cytoplasm]. Genes: Gmet_1804 or Gmet_1038 or Gmet_0336
- (FA141ACPHi): Cis-tetradec-7-enoyl-[acyl-carrier protein] (n-C14:1) + H2O => biomass + (9E)-tetradecenoic acid + acyl carrier protein [cytoplasm]. Genes: Gmet_2389
- (ME2): (S)-malate + NADP(+) => biomass + NADPH + CO2 + pyruvate [cytoplasm]. Genes: Gmet_1637
- (FESD1s): 2 [4Fe-4S](2+) cluster + H2O2 => biomass + 2 Fe(3+) + 2 [3Fe-4S] damaged iron-sulfur cluster + 2 H2O [cytoplasm]. Genes: s_0001
- (HISTRS): L-histidine + ATP + a tRNAHis => biomass + diphosphate + AMP + L-Histidyl-tRNA(His) [cytoplasm]. Genes: Gmet_3259 or Gmet_1913
- (FMETTRS): (6R)-10-formyltetrahydrofolate + L-Methionyl-tRNA (Met) => biomass + (6S)-5,6,7,8-tetrahydrofolate + N-Formylmethionyl-tRNA [cytoplasm]. Genes: Gmet_3339
- (BACCL): ATP + biotin => biomass + biotinyl-5'-AMP + diphosphate [cytoplasm]. Genes: Gmet_1987
- (SSALy): NADP(+) + succinate semialdehyde + H2O => biomass + NADPH + succinate [cytoplasm]. Genes: Gmet_3395
- (PGL): 6-phospho-D-glucono-1,5-lactone + H2O => biomass + 6-phospho-D-gluconate [cytoplasm]. Genes: Gmet_2618
- (G1PTT): D-glucopyranose 1-phosphate + dTTP => biomass + diphosphate + dTDP-alpha-D-glucose [cytoplasm]. Genes: Gmet_0924
- (ACITL): citrate + CoA + ATP => biomass + acetyl-CoA + ADP + oxaloacetate + phosphate [cytoplasm]. Genes: Gmet_0306 and Gmet_0305
- (ACKr): ATP + acetate <=> biomass + ADP + acetyl phosphate [cytoplasm]. Genes: Gmet_1034
- (MLDCP1Bpp): Two linked disacharide tetrapeptide murein units (uncrosslinked, middle of chain) + H2O => biomass + D-alanine + Two linked disacharide tetrapeptide and tripeptide murein units (uncrosslinked, middle of chain) [periplasmic space]
- (GLUSx): NADH + 2-oxoglutarate + L-glutamine => biomass + NAD(+) + 2 L-glutamate [cytoplasm]. Genes: Gmet_1756 and Gmet_1755 and Gmet_1754 and Gmet_1753 and Gmet_1752
- (FA120ACPHi): Dodecanoyl-[acyl-carrier protein] + H2O => biomass + acyl carrier protein + dodecanoate [cytoplasm]. Genes: Gmet_2389
- (P5CD): (S)-1-pyrroline-5-carboxylate + NAD(+) + 2 H2O => biomass + NADH + L-glutamate [cytoplasm]. Genes: Gmet_3512
- (ACAFDOR): Ferredoxin (oxidized form 4:2) + acetaldehyde + H2O => biomass + Ferredoxin (reduced form 4:2) + acetate [cytoplasm]. Genes: Gmet_1045
- (ILETRS): L-isoleucine + ATP + a tRNAIle => biomass + diphosphate + AMP + L-Isoleucyl-tRNA(Ile) [cytoplasm]. Genes: Gmet_0351
- (AACPS6): ATP + acyl carrier protein + octadecanoate => biomass + diphosphate + AMP + Octadecanoyl-ACP (n-C18:0ACP) [cytoplasm]. Genes: Gmet_1613 or Gmet_0086
- (WCOS): adenylyl-molybdopterin + tungstate => biomass + AMP + Tungsten binding cofactor + Cu(2+) + H2O [cytoplasm]. Genes: Gmet_1804 or Gmet_1038 or Gmet_0336
- (NADH10): NADH + MK-8 => biomass + NAD(+) + Menaquinol 8 [cytoplasm]. Genes: Gmet_0771
- (PGSA141): sn-glycerol 3-phosphate + CDP-1,2-ditetradec-7-enoylglycerol => biomass + CMP + Phosphatidylglycerophosphate (ditetradec-7-enoyl, n-C14:1) [cytoplasm]. Genes: Gmet_1952 or Gmet_0822
- (MLDEP2pp): Two disacharide linked murein units, pentapeptide corsslinked tripeptide (A2pm->A2pm) (middle of chain) + H2O => biomass + Two linked disacharide pentapeptide and tripeptide murein units (uncrosslinked, middle of chain) [periplasmic space]. Genes: Gmet_3012 or Gmet_2530 or Gmet_2529 or Gmet_1854 or Gmet_1750 or Gmet_1681 or Gmet_1350 or Gmet_1238 or Gmet_0348
- (AACPS8): decanoate + ATP + acyl carrier protein => biomass + diphosphate + AMP + Decanoyl-ACP (n-C10:0ACP) [cytoplasm]. Genes: Gmet_1613 or Gmet_0086
- (ASR2): arsenate + Thioredoxin => biomass + [thioredoxin]-disulfide + arsenous acid + H2O [cytoplasm]. Genes: Gmet_0521
- (NTPP5): dATP + H2O => biomass + diphosphate + dAMP [cytoplasm]. Genes: Gmet_2399
- (4PCPpp): L-alanine-D-glutamate-meso-2,6-diaminoheptanedioate-D-alanine + H2O => biomass + D-alanine + L-alanyl-gamma-D-glutamyl-meso-2,6-diaminoheptanedioate [periplasmic space]
- (PSSA141): CDP-1,2-ditetradec-7-enoylglycerol + L-serine => biomass + CMP + Phosphatidylserine (ditetradec-7-enoyl, n-C14:1) [cytoplasm]. Genes: Gmet_1264
- (NTPP4): CTP + H2O => biomass + CMP + diphosphate [cytoplasm]. Genes: Gmet_2399
- (GLUSz): 2-oxoglutarate + Ferredoxin (reduced form 4:2) + L-glutamine => biomass + Ferredoxin (oxidized form 4:2) + 2 L-glutamate [cytoplasm]. Genes: Gmet_0147
- (ALDD2x): NAD(+) + acetaldehyde + H2O => biomass + NADH + acetate [cytoplasm]. Genes: Gmet_0789
- (EAR121x): NADH + Trans-3-cis-5-dodecenoyl-[acyl-carrier protein] => biomass + NAD(+) + Cis-dodec-5-enoyl-[acyl-carrier protein] (n-C12:1) [cytoplasm]. Genes: Gmet_2558
- (ADD): adenine + H2O => biomass + NH4(+) + hypoxanthine [cytoplasm]. Genes: Gmet_2201
- (2AGPEAT180): ATP + octadecanoate + 2-octadecanoyl-sn-glycero-3-phosphoethanolamine zwitterion => biomass + diphosphate + AMP + 1,2-distearoylphosphatidylethanolamine [cytoplasm]. Genes: Gmet_1613 or Gmet_0086
- (CMPDAi): CMP + H2O => biomass + UMP + NH4(+) [cytoplasm]. Genes: Gmet_1622 or Gmet_0239
- (TYRTRS): ATP + L-tyrosine + a tRNATyr => biomass + diphosphate + AMP + L-Tyrosyl-tRNA(Tyr) [cytoplasm]. Genes: Gmet_1182
- (APH120): Dodecanoly-phosphate (n-C12:0) + H2O => biomass + dodecanoate + phosphate [cytoplasm]. Genes: Gmet_2729
- (ACLS): 2 pyruvate => biomass + (2S)-2-acetolactate + CO2 [cytoplasm]. Genes: Gmet_1261 and Gmet_1260
- (NTPP2): GTP + H2O => biomass + GMP + diphosphate [cytoplasm]. Genes: Gmet_2399
- (METTRS): ATP + L-methionine + elongator tRNAMet => biomass + diphosphate + AMP + L-Methionyl-tRNA (Met) [cytoplasm]. Genes: Gmet_2321
- (PGPP141pp): Phosphatidylglycerophosphate (ditetradec-7-enoyl, n-C14:1) + H2O => biomass + Phosphatidylglycerol (ditetradec-7-enoyl, n-C14:1) + phosphate [periplasmic space]. Genes: Gmet_0195
- (NADPC): NADP(+) => biomass + 3',5'-cyclic adenosine monophosphate-2'-phosphate + beta-nicotinamide D-ribonucleotide [cytoplasm]. Genes: Gmet_1989 or Gmet_0945
- (GLCP): alpha-maltotetraose + phosphate => biomass + D-glucopyranose 1-phosphate [cytoplasm]. Genes: Gmet_3159 or Gmet_2767 or Gmet_0940
- (MLTGY2pp): Two linked disacharide tetrapeptide and tripeptide murein units (uncrosslinked, middle of chain) => biomass + N-Acetyl-D-glucosamine(anhydrous)N-Acetylmuramyl-tripeptide + N-Acetyl-D-glucosamine(anhydrous)N-Acetylmuramyl-tetrapeptide [periplasmic space]. Genes: Gmet_3262 or Gmet_2556 or Gmet_2481 or Gmet_1953 or Gmet_1377
- (ACPS): CoA + H2O => biomass + adenosine 3',5'-bisphosphate + (R)-4'-phosphopantetheine [cytoplasm]. Genes: Gmet_0068
- (LCD): Lactoyl-CoA => biomass + Acrylyl CoA + H2O [cytoplasm]. Genes: Gmet_0545
- (2AGPGAT141): (9E)-tetradecenoic acid + ATP + 2-Acyl-sn-glycero-3-phosphoglycerol (n-C14:1) => biomass + diphosphate + AMP + Phosphatidylglycerol (ditetradec-7-enoyl, n-C14:1) [cytoplasm]. Genes: Gmet_1613 or Gmet_0086
- (AACPS5): (9Z)-octadecenoate + ATP + acyl carrier protein => biomass + diphosphate + AMP + Cis-octadec-11-enoyl-[acyl-carrier protein] (n-C18:1) [cytoplasm]. Genes: Gmet_1613 or Gmet_0086
- (PTA2): propanoyl-CoA + phosphate <=> biomass + CoA + propanoyl phosphate [cytoplasm]. Genes: Gmet_1035
- (APH161): Hexadecanoyl-phosphate (n-C16:1) + H2O => biomass + (9Z)-hexadecenoate + phosphate [cytoplasm]. Genes: Gmet_2729
- (MCITS): propanoyl-CoA + oxaloacetate + H2O => biomass + CoA + 2-methylcitrate [cytoplasm]. Genes: Gmet_1124
- (NADPHQR3): MK-8 + NADPH => biomass + NADP(+) + Menaquinol 8 [cytoplasm]. Genes: Gmet_0771 or (Gmet_3023 and Gmet_3022)
- (CBPS): hydrogencarbonate + 2 ATP + L-glutamine + H2O => biomass + 2 ADP + carbamoyl phosphate + L-glutamate + phosphate [cytoplasm]. Genes: (Gmet_1774 and Gmet_1771) or (Gmet_1771 and Gmet_0661)
- (PPA): diphosphate + H2O => biomass + 2 phosphate [cytoplasm]. Genes: Gmet_0880 or Gmet_0503 or Gmet_1419
- (BWCOGDS2): GTP + Tungsten bispterin cofactor mono-guanine dinucleotide => biomass + diphosphate + Tungsten bispterin cofactor guanine dinucleotide [cytoplasm]. Genes: Gmet_1062 or Gmet_0300
- (NTPP3): dCTP + H2O => biomass + diphosphate + dCMP [cytoplasm]. Genes: Gmet_2399
- (NTPP8): UTP + H2O => biomass + diphosphate + UMP [cytoplasm]. Genes: Gmet_2399
- (PPCOAC): hydrogencarbonate + propanoyl-CoA + ATP => biomass + (S)-methylmalonyl-CoA + ADP + phosphate [cytoplasm]. Genes: Gmet_3249 and Gmet_3248
- (CDGR): 2 NADPH + 7-cyano-7-carbaguanine => biomass + 7-aminomethyl-7-carbaguanine + 2 NADP(+) [cytoplasm]. Genes: Gmet_1659
- (GDPDPK): GDP + ATP => biomass + guanosine 3',5'-bis(diphosphate) + AMP [cytoplasm]. Genes: Gmet_2325
- (U23GAATN): UDP-3-N-(3-hydroxytetradecanoyl)-glucose-2,3-diamine + (3R)-3-Hydroxytetradecanoyl-[acyl-carrier protein] => biomass + acyl carrier protein + UDP-2,3-bis(3-hydroxytetradecanoyl)glucosediamine [cytoplasm]. Genes: Gmet_2355
- (NTPTP1): dGTP + H2O => biomass + triphosphate + 2'-deoxyguanosine [cytoplasm]. Genes: Gmet_1762
- (ACPS1): CoA + Apoprotein [acyl carrier protein] => biomass + adenosine 3',5'-bisphosphate + acyl carrier protein [cytoplasm]. Genes: Gmet_1884
- (CCGS): ATP + NH4(+) + 7-carboxy-7-carbaguanine => biomass + ADP + 7-cyano-7-carbaguanine + phosphate + H2O [cytoplasm]. Genes: Gmet_3075
- (EAR141y): NADPH + Trans-3-cis-7-myristoleoyl-[acyl-carrier protein] => biomass + NADP(+) + Cis-tetradec-7-enoyl-[acyl-carrier protein] (n-C14:1) [cytoplasm]. Genes: Gmet_2558
- (PPPGO2): 3 MK-8 + protoporphyrinogen IX => biomass + protoporphyrin IX + 3 Menaquinol 8 [cytoplasm]. Genes: Gmet_2953
- (ALAALAD): D-alanyl-D-alanine + H2O => biomass + 2 D-alanine [cytoplasm]
- (ALATRS): L-alanine + ATP + a tRNAAla => biomass + diphosphate + AMP + L-Alanyl-tRNA(Ala) [cytoplasm]. Genes: Gmet_0201
- (EAR161y): NADPH + Trans-3-cis-9-palmitoleoyl-[acyl-carrier protein] => biomass + NADP(+) + Cis-hexadec-9-enoyl-[acyl-carrier protein] (n-C16:1) [cytoplasm]. Genes: Gmet_2558
- (BCOALIG2): CoA + ATP + 4-hydroxybenzoate => biomass + 4-hydroxybenzoyl-CoA + diphosphate + AMP [cytoplasm]. Genes: Gmet_2143
- (PPA2): triphosphate + H2O => biomass + diphosphate + phosphate [cytoplasm]. Genes: Gmet_0880 or Gmet_0503 or Gmet_1419
- (BCOALIG): CoA + ATP + benzoate => biomass + benzoyl-CoA + diphosphate + AMP [cytoplasm]. Genes: Gmet_2143
- (GLYCLTDx): NADH + glyoxylate => biomass + NAD(+) + glycolate [cytoplasm]. Genes: Gmet_3011
- (CFAS180G): 2 S-adenosyl-L-methionine + Phosphatidylglycerol (dioctadec-11-enoyl, n-C18:1) => biomass + 2 S-adenosyl-L-homocysteine + Cyclopropane phosphatidylglycerol (dioctadec-11,12-cyclo-anoyl, n-C18:0 cyclo) [cytoplasm]. Genes: Gmet_2187
- (GM1LIPA3ODAex): 4-Amino-4-deoxy-L-arabinose modified core oligosaccharide lipid A (G. metallireducens, variant 1) + H2O => biomass + 3-hydroxy tetradecanoate (n-C14:0) + 4-Amino-4-deoxy-L-arabinose modified core oligosaccharide lipid B (G. metallireducens, variant 1) [extracellular region]. Genes: Gmet_1704
- (SULR3): 3 Ferredoxin (reduced form 4:2) + sulfite => biomass + hydrogen sulfide + 3 Ferredoxin (oxidized form 4:2) + 3 H2O [cytoplasm]. Genes: (Gmet_3222 and Gmet_1570) or Gmet_2520
- (FRNDPR2r): NADH + 2 NADP(+) + Ferredoxin (reduced form 4:2) <=> biomass + NAD(+) + 2 NADPH + Ferredoxin (oxidized form 4:2) [cytoplasm]. Genes: Gmet_3023 and Gmet_3022
- (2AGPEAT120): ATP + 2-dodecanoyl-sn-glycero-3-phosphoethanolamine + dodecanoate => biomass + diphosphate + AMP + 1,2-didodecanoyl-sn-glycero-3-phosphoethanolamine [cytoplasm]. Genes: Gmet_1613 or Gmet_0086
- (MAN1PT): GTP + alpha-D-mannose 1-phosphate => biomass + GDP-alpha-D-mannose + diphosphate [cytoplasm]. Genes: Gmet_3178
- (2AGPGAT120): ATP + 2-Acyl-sn-glycero-3-phosphoglycerol (n-C12:0) + dodecanoate => biomass + diphosphate + AMP + dilauroyl phosphatidylglycerol [cytoplasm]. Genes: Gmet_1613 or Gmet_0086
- (LDGUNPD): 5'-phosphoguanylyl(3'->5')guanosine + H2O => biomass + 2 GMP [cytoplasm]
- (CYSLY3): NADPH + L-cysteine => biomass + L-alanine + hydrogen sulfide + NADP(+) [cytoplasm]. Genes: Gmet_1300
- (GLNTRS): ATP + L-glutamine + a tRNAGln => biomass + diphosphate + AMP + L-Glutaminyl-tRNA(Gln) [cytoplasm]. Genes: (Gmet_0075 and Gmet_0073 and Gmet_0076) or Gmet_0058
- (AACPS9): ATP + acyl carrier protein + octanoate => biomass + diphosphate + AMP + Octanoyl-ACP (n-C8:0ACP) [cytoplasm]. Genes: Gmet_1613 or Gmet_0086
- (ACNPLYS): N-acetyl-D-mannosamine + phosphoenolpyruvate + H2O => biomass + N-acetyl-beta-neuraminate + phosphate [cytoplasm]. Genes: Gmet_0455
- (N2OR): NADH + nitrous oxide => biomass + NAD(+) + N2 + H2O [cytoplasm]. Genes: Gmet_2834
- (PGLUSYN): ATP + D-glutamate => biomass + ADP + Poly-gamma-D-glutamate + phosphate [cytoplasm]. Genes: Gmet_3529
- (KAS14): Acetyl-[pcp] + carboxyacetyl-[acyl-carrier protein] => biomass + acyl carrier protein + CO2 + acetoacetyl-[acp] [cytoplasm]. Genes: Gmet_3272 or Gmet_1695 or Gmet_1603 or Gmet_1599
- (ACS2): propanoate + CoA + ATP => biomass + propanoyl-CoA + diphosphate + AMP [cytoplasm]. Genes: Gmet_2340
- (ASNTRS): L-asparagine + ATP + tRNAAsn => biomass + diphosphate + AMP + L-Asparaginyl-tRNA(Asn) [cytoplasm]. Genes: Gmet_2412
- (MLDCP2App): Two linked disacharide pentapeptide murein units (uncrosslinked, middle of chain) + H2O => biomass + D-alanyl-D-alanine + Two linked disacharide pentapeptide and tripeptide murein units (uncrosslinked, middle of chain) [periplasmic space]
- (G3PD): FAD + sn-glycerol 3-phosphate <=> biomass + FADH2 + dihydroxyacetone phosphate [cytoplasm]. Genes: Gmet_1677
- (PPS): ATP + pyruvate + H2O => biomass + AMP + phosphoenolpyruvate + phosphate [cytoplasm]. Genes: Gmet_0770
- (MAN1PT2): GDP + alpha-D-mannose 1-phosphate => biomass + GDP-alpha-D-mannose + phosphate [cytoplasm]. Genes: Gmet_1104
- (NTPP6): ATP + H2O => biomass + diphosphate + AMP [cytoplasm]. Genes: Gmet_2399
- (APH160): Hexadecanoyl-phosphate (n-C16:0) + H2O => biomass + hexadecanoate + phosphate [cytoplasm]. Genes: Gmet_2729
- (EAR160y): NADPH + trans-Hexadec-2-enoyl-[acp] => biomass + NADP(+) + palmitoyl-[acyl-carrier protein] [cytoplasm]. Genes: Gmet_2558
- (NPPDO): O2 + 2 2-nitropropane => biomass + 2 nitrite + 2 acetone [cytoplasm]. Genes: Gmet_1293
- (CDGS1): 2 NADH + S-adenosyl-L-methionine + 6-carboxy-5,6,7,8-tetrahydropterin => biomass + 5'-deoxyadenosine + 2 NAD(+) + NH4(+) + 7-carboxy-7-carbaguanine + L-methionine [cytoplasm]. Genes: (Gmet_2647 and Gmet_1658) or (Gmet_1815 and Gmet_1658) or (Gmet_1658 and Gmet_1442) or (Gmet_1658 and Gmet_1106)
- (SERD_L): L-serine => biomass + pyruvate + NH4(+) [cytoplasm]. Genes: Gmet_3072
- (NTPP7): dTTP + H2O => biomass + diphosphate + dTMP [cytoplasm]. Genes: Gmet_2399
- (NAD_H2): NADH => biomass + H2 + NAD(+) [cytoplasm]. Genes: (Gmet_3323 and Gmet_3321 and Gmet_3320 and Gmet_3319) or (Gmet_1113 and Gmet_1112 and Gmet_1111 and Gmet_1110 and Gmet_1109)
- (PPCK): ATP + oxaloacetate => biomass + ADP + CO2 + phosphoenolpyruvate [cytoplasm]. Genes: Gmet_3169 or Gmet_2638
- (PGPP120pp): Phosphatidylglycerophosphate (didodecanoyl, n-C12:0) + H2O => biomass + dilauroyl phosphatidylglycerol + phosphate [periplasmic space]. Genes: Gmet_0195
- (HCITS): acetyl-CoA + 2-oxoglutarate + H2O => biomass + CoA + (2R)-homocitrate [cytoplasm]. Genes: Gmet_0692
- (THRD_L): L-threonine => biomass + 2-oxobutanoate + NH4(+) [cytoplasm]. Genes: Gmet_3072
- (CPH4S): 7,8-dihydroneopterin 3'-triphosphate + H2O => biomass + 6-carboxy-5,6,7,8-tetrahydropterin + triphosphate + acetaldehyde [cytoplasm]. Genes: Gmet_1657
- (ACGAMT): UDP-N-acetyl-alpha-D-glucosamine + Undecaprenyl phosphate => biomass + Undecaprenyl diphospho N-acetyl-glucosamine + UMP [cytoplasm]. Genes: Gmet_2161 or Gmet_1505
- (CYSTRS): ATP + a tRNACys + L-cysteine => biomass + diphosphate + AMP + L-Cysteinyl-tRNA(Cys) [cytoplasm]. Genes: Gmet_0057
- (EAR140x): NADH + Trans-Tetradec-2-enoyl-[acyl-carrier protein] => biomass + NAD(+) + myristoyl-[acyl-carrier protein] [cytoplasm]. Genes: Gmet_2558
- (LYSTRS): L-lysine + ATP + a tRNALys => biomass + diphosphate + AMP + L-Lysine-tRNA (Lys) [cytoplasm]. Genes: Gmet_2360
- (METOX1s): H2O2 + L-methionine => biomass + L-methionine (S)-S-oxide + H2O [cytoplasm]. Genes: s_0001
